Thyroxine (thyroid hormone) production
Organism: Gallus gallus. WikiPathways WP1981.
This pathway was inferred from Homo sapiens pathway WP1981.gpml (WP1981_r139940) with a 85.0% conversion rate.
Classified as: thyroid hormone signaling pathway; thyroid gland disease

Thyroxine hormone is produced in the thyroid gland from tyrosine and iodine. Thyrotropin-releasing hormone (TRH) is produced by the hypothalamus. It stimulates the production of thyroid-stimulating hormone (TSH) in the anterior pituitary gland, which affects the thyroid-stimulating hormone receptor (TSHR). Iodine is captured by a hydrogen peroxide trap procuced by thyroid peroxidase and added to the 3' and 5' postitions of tyrosine. This can either be free tyrosine or a tyrosine residue in thyroglobuline. After the multiple iodination steps this produces T3 and T4. 
The production of the thyroid hormones thyroxine (T4),tri-iodothyronine (T3) and reverse T3 (rT3) is dependent on the organification of iodine into thyroglobulin (Tg), the major protein product of the thyroid (2). This involves thyroid peroxidase catalyzed iodination of tyrosine residues in Tg to form mono- and di-iodotyrosines and their subsequent crosslinking to form the iodothyronines T3 and T4.

Iodine 131 is an important radioactive fallout product. It was released in the atmosphere after nuclear tests and after nuclear incidents like at Tchernobyl and Fukushima. Since the iodine is concentrated in the thyroid glant as a substrate for the process described here non-radioactive iodine 127 is given as competitor to people exposed.

How the pathway is wired:
- TRH [nucleus] -> CGA [nucleus]
- CGA [nucleus] -> SLC5A5
- CGA [nucleus] -> TSHR
- (131 Iodide, 127 Iodide) => (127 Iodide, 131 Iodide) (with SLC5A5)
- (127 Iodide, 131 Iodide) -> SLC26A6
- SLC26A6 -> (131 Iodide, 127 Iodide)
- (131 Iodide, 127 Iodide) is linked to TPO
- DUOX1:DUOX2 complex -> H202
- H202 -> TPO
- ATP -> cAMP
- cAMP -> (PRKAA1, PRKAA2)
- (PRKAA1, PRKAA2) -> CREB1
- (PRKAA1, PRKAA2) -> (RAP1A, RAP1B)
- CREB1 -> CREB1 [vesicle]
- CREB1 [vesicle] -> TG gene expression [vesicle]
- TG gene expression [vesicle] -> Thyruglobulin (Tg)
- Thyruglobulin (Tg) => mono- and di-iodotyrosines
- mono- and di-iodotyrosines => Thyroxine (T4)
- mono- and di-iodotyrosines => Triiodothyronine (T3)
- (RAP1A, RAP1B) -> (MAP2K1, MAP2K2)
- (MAP2K1, MAP2K2) -> (ERK1, MAPK3)
- ERK1 -> ELK1 [vesicle]
- ELK1 [vesicle] -> TG gene expression [vesicle]
- L-Tyrosine -> Thyruglobulin (Tg) (catalysed by TPO)
- PtdIns(4,5)P2 -> DAG
- PtdIns(4,5)P2 -> Ins(1,4,5)P3
- DAG -> PRKCA
- PRKCA -> RAF1
- PRKCA -> NFKB1
- RAF1 -> (MAP2K1, MAP2K2)
- NFKB1 is linked to TG gene expression [vesicle]
- Ins(1,4,5)P3 -> Ca²⁺
- Ca²⁺ -> TG gene expression [vesicle]

Also drawn, without a connecting line: ANO1; CLCN5; ADCY1; PLCD1

Members (24): CGA, TRH, Thyruglobulin (Tg), TPO, TSHR, ADCY1, PRKAA1, PRKAA2, CREB1, RAP1A, RAP1B, MAP2K1, MAP2K2, MAPK3, PLCD1, PRKCA, RAF1, NFKB1, SLC5A5, SLC26A6, ANO1, CLCN5, DUOX1, DUOX2

Compounds: ATP, H202, cAMP, PtdIns(4,5)P2, Triiodothyronine (T3), 127 Iodide, 131 Iodide, L-Tyrosine, Thyroxine (T4), Ins(1,4,5)P3, DAG, Ca²⁺

Diagram labels: Basolateral membrane; Follicular lumen; Hypothalamus; Anterior pituitary; DUOX system; Thyroid; Gαs; Iodination of tyrosine; Gαq; Spontaneous crosslinking
Literature for components:
- Thyruglobulin (Tg): PMID 221813
References:
- Van Herle, A.J . et al. (1979) Control of thyroglobulin synthesis and secretion N. Engl. J. Med. 301:239. PMID 221813
- Ron E et al. (1995) Thyroid cancer after exposure to external radiation: a pooled analysis of seven studies. Radiat Res. PMID 7871153
- Citterio CE et al. (2019) The role of thyroglobulin in thyroid hormonogenesis. Nat Rev Endocrinol. PMID 30886364